EMBL GEMs Inquilinus limosus: Glycerophospholipid metabolism
Organism: Inquilinus limosus
137 reactions and 25 genes.
The model file names no subsystems; reactions are grouped by the subsystem or pathway that their identifiers have in BiGG, VMH, KEGG or MetaCyc, so a group may be only a fragment of its pathway.

- 2-Acyl-sn-glycero-3-phosphoethanolamine (n-C16:0) + ATP + Hexadecanoate (n-C16:0) => AMP + Phosphatidylethanolamine (dihexadecanoyl, n-C16:0) + Diphosphate in the cytosol. 2-acyl-glycerophospho-ethanolamine acyltransferase (n-C16:0) (EC 2.3.1.40), encoded by WP_088154641.1.
- 2-Acyl-sn-glycero-3-phosphoethanolamine (n-C16:1) + ATP + Hexadecenoate (n-C16:1) => AMP + Phosphatidylethanolamine (dihexadec-9enoyl, n-C16:1) + Diphosphate in the cytosol. 2-acyl-glycerophospho-ethanolamine acyltransferase (n-C16:1), encoded by WP_088154641.1.
- 2-Acyl-sn-glycero-3-phosphoethanolamine (n-C18:0) + ATP + Octadecanoate (n-C18:0) => AMP + Phosphatidylethanolamine (dioctadecanoyl, n-C18:0) + Diphosphate in the cytosol. 2-acyl-glycerophospho-ethanolamine acyltransferase (n-C18:0) (EC 2.3.1.40), encoded by WP_088154641.1.
- Dodecanoyl-ACP (n-C12:0ACP) + H+ + Phosphate => Acyl carrier protein + Dodecanoly-phosphate (n-C12:0) in the cytosol. Acyl-(acyl carrier protein):phosphate acyltransferase (C12:0), encoded by WP_088150494.1 or (WP_088150494.1 and WP_088151145.1).
- Dodecanoly-phosphate (n-C12:0) + Glycerol 3-phosphate => 1-dodecanoyl-sn-glycerol 3-phosphate + H+ + Phosphate in the cytosol. Acyl-phosphate:glycerol-3-phosphate acyltransferase (C12:0), encoded by WP_088152728.1.
- 1-dodecanoyl-sn-glycerol 3-phosphate + Dodecanoyl-ACP (n-C12:0ACP) => Acyl carrier protein + 1,2-didodecanoyl-sn-glycerol 3-phosphate in the cytosol. 1-tetradecanoyl-sn-glycerol 3-phosphate O-acyltransferase (n-C12:0) (EC 2.3.1.51), encoded by WP_088154601.1.
- CTP + H+ + 1,2-didodecanoyl-sn-glycerol 3-phosphate => CDP-1,2-didodecanoylglycerol + Diphosphate in the cytosol. CDP-diacylglycerol synthetase (n-C12:0) (EC 2.7.7.41), encoded by WP_088153193.1 or WP_088154643.1.
- CDP-1,2-didodecanoylglycerol + H2O => CMP + 2 H+ + 1,2-didodecanoyl-sn-glycerol 3-phosphate in the cytosol. CDP-Diacylglycerol pyrophostatase (n-C12:0) (EC 3.6.1.26), encoded by WP_088150544.1.
- H2O + 1,2-didodecanoyl-sn-glycerol 3-phosphate => 1,2-Diacyl-sn-glycerol (didodecanoyl, n-C12:0) + Phosphate in the cytosol. Phosphatidate phosphatase (n-C12:0), no gene assigned.
- 1,2-Diacyl-sn-glycerol (didodecanoyl, n-C12:0) + ATP => ADP + H+ + 1,2-didodecanoyl-sn-glycerol 3-phosphate in the cytosol. Diacylglycerol kinase (n-C12:0), encoded by WP_088149733.1.
- CDP-1,2-didodecanoylglycerol + Glycerol 3-phosphate => CMP + H+ + Phosphatidylglycerophosphate (didodecanoyl, n-C12:0) in the cytosol. Phosphatidylglycerol synthase (n-C12:0) (EC 2.7.8.5), encoded by WP_088150090.1 or WP_088151128.1.
- H2O + Phosphatidylglycerophosphate (didodecanoyl, n-C12:0) => Phosphatidylglycerol (didodecanoyl, n-C12:0) + Phosphate in the cytosol. Phosphatidylglycerol phosphate phosphatase (n-C14:0) (EC 3.1.3.27), encoded by WP_088149926.1.
- CDP-1,2-didodecanoylglycerol + L-Serine => CMP + H+ + Phosphatidylserine (didodecanoyl, n-C12:0) in the cytosol. Phosphatidylserine syntase (n-C12:0) (EC 2.7.8.8), encoded by WP_088152594.1.
- H+ + Phosphatidylserine (didodecanoyl, n-C12:0) => CO2 + Phosphatidylethanolamine (didodecanoyl, n-C12:0) in the cytosol. Phosphatidylserine decarboxylase (n-C12:0) (EC 4.1.1.65), no gene assigned.
- H+ + Myristoyl-ACP (n-C14:0ACP) + Phosphate => Acyl carrier protein + Tetradecanoyl-phosphate (n-C14:0) in the cytosol. Acyl-(acyl carrier protein):phosphate acyltransferase (C14:0), encoded by WP_088150494.1 or (WP_088150494.1 and WP_088151145.1).
- Glycerol 3-phosphate + Tetradecanoyl-phosphate (n-C14:0) => 1-tetradecanoyl-sn-glycerol 3-phosphate + H+ + Phosphate in the cytosol. Acyl-phosphate:glycerol-3-phosphate acyltransferase (C14:0), encoded by WP_088152728.1.
- 1-tetradecanoyl-sn-glycerol 3-phosphate + Myristoyl-ACP (n-C14:0ACP) => Acyl carrier protein + 1,2-ditetradecanoyl-sn-glycerol 3-phosphate in the cytosol. 1-tetradecanoyl-sn-glycerol 3-phosphate O-acyltransferase (n-C14:0) (EC 2.3.1.51), encoded by WP_088154601.1.
- CTP + H+ + 1,2-ditetradecanoyl-sn-glycerol 3-phosphate => CDP-1,2-ditetradecanoylglycerol + Diphosphate in the cytosol. CDP-diacylglycerol synthetase (n-C14:0) (EC 2.7.7.41), encoded by WP_088153193.1 or WP_088154643.1.
- CDP-1,2-ditetradecanoylglycerol + H2O => CMP + 2 H+ + 1,2-ditetradecanoyl-sn-glycerol 3-phosphate in the cytosol. CDP-Diacylglycerol pyrophostatase (n-C14:0) (EC 3.6.1.26), encoded by WP_088150544.1.
- H2O + 1,2-ditetradecanoyl-sn-glycerol 3-phosphate => 1,2-Diacyl-sn-glycerol (ditetradecanoyl, n-C14:0) + Phosphate in the cytosol. Phosphatidate phosphatase (n-C14:0), no gene assigned.
- 1,2-Diacyl-sn-glycerol (ditetradecanoyl, n-C14:0) + ATP => ADP + H+ + 1,2-ditetradecanoyl-sn-glycerol 3-phosphate in the cytosol. Diacylglycerol kinase (n-C14:0), encoded by WP_088149733.1.
- CDP-1,2-ditetradecanoylglycerol + Glycerol 3-phosphate => CMP + H+ + Phosphatidylglycerophosphate (ditetradecanoyl, n-C14:0) in the cytosol. Phosphatidylglycerol synthase (n-C14:0), encoded by WP_088150090.1 or WP_088151128.1.
- H2O + Phosphatidylglycerophosphate (ditetradecanoyl, n-C14:0) => Phosphatidylglycerol (ditetradecanoyl, n-C14:0) + Phosphate in the cytosol. Phosphatidylglycerol phosphate phosphatase (n-C14:0), encoded by WP_088149926.1.
- CDP-1,2-ditetradecanoylglycerol + L-Serine => CMP + H+ + Phosphatidylserine (ditetradecanoyl, n-C14:0) in the cytosol. Phosphatidylserine syntase (n-C14:0), encoded by WP_088152594.1.
- H+ + Phosphatidylserine (ditetradecanoyl, n-C14:0) => CO2 + Phosphatidylethanolamine (ditetradecanoyl, n-C14:0) in the cytosol. Phosphatidylserine decarboxylase (n-C14:0), no gene assigned.
- H+ + Phosphate + Cis-tetradec-7-enoyl-[acyl-carrier protein] (n-C14:1) => Acyl carrier protein + Tetradecanoyl-phosphate (n-C14:1) in the cytosol. Acyl-(acyl carrier protein):phosphate acyltransferase (C14:1), encoded by WP_088150494.1 or (WP_088150494.1 and WP_088151145.1).
- Glycerol 3-phosphate + Tetradecanoyl-phosphate (n-C14:1) => 1-tetradec-7-enoyl-sn-glycerol 3-phosphate + H+ + Phosphate in the cytosol. Acyl-phosphate:glycerol-3-phosphate acyltransferase (C14:1), encoded by WP_088152728.1.
- 1-tetradec-7-enoyl-sn-glycerol 3-phosphate + Cis-tetradec-7-enoyl-[acyl-carrier protein] (n-C14:1) => Acyl carrier protein + 1,2-ditetradec-7-enoyl-sn-glycerol 3-phosphate in the cytosol. 1-tetradec-7-enoyl-sn-glycerol 3-phosphate O-acyltransferase (n-C14:1) (EC 2.3.1.51), encoded by WP_088154601.1.
- CTP + H+ + 1,2-ditetradec-7-enoyl-sn-glycerol 3-phosphate => CDP-1,2-ditetradec-7-enoylglycerol + Diphosphate in the cytosol. CDP-diacylglycerol synthetase (n-C14:1) (EC 2.7.7.41), encoded by WP_088153193.1 or WP_088154643.1.
- CDP-1,2-ditetradec-7-enoylglycerol + H2O => CMP + 2 H+ + 1,2-ditetradec-7-enoyl-sn-glycerol 3-phosphate in the cytosol. CDP-Diacylglycerol pyrophostatase (n-C14:1) (EC 3.6.1.26), encoded by WP_088150544.1.
- H2O + 1,2-ditetradec-7-enoyl-sn-glycerol 3-phosphate => 1,2-Diacyl-sn-glycerol (ditetradec-7-enoyl, n-C14:1) + Phosphate in the cytosol. Phosphatidate phosphatase (n-C14:1), no gene assigned.
- 1,2-Diacyl-sn-glycerol (ditetradec-7-enoyl, n-C14:1) + ATP => ADP + H+ + 1,2-ditetradec-7-enoyl-sn-glycerol 3-phosphate in the cytosol. Diacylglycerol kinase (n-C14:1), encoded by WP_088149733.1.
- CDP-1,2-ditetradec-7-enoylglycerol + Glycerol 3-phosphate => CMP + H+ + Phosphatidylglycerophosphate (ditetradec-7-enoyl, n-C14:1) in the cytosol. Phosphatidylglycerol synthase (n-C14:1), encoded by WP_088150090.1 or WP_088151128.1.
- H2O + Phosphatidylglycerophosphate (ditetradec-7-enoyl, n-C14:1) => Phosphatidylglycerol (ditetradec-7-enoyl, n-C14:1) + Phosphate in the cytosol. Phosphatidylglycerol phosphate phosphatase (n-C14:1), encoded by WP_088149926.1.
- CDP-1,2-ditetradec-7-enoylglycerol + L-Serine => CMP + H+ + Phosphatidylserine (ditetradec-7-enoyl, n-C14:1) in the cytosol. Phosphatidylserine syntase (n-C14:1), encoded by WP_088152594.1.
- H+ + Phosphatidylserine (ditetradec-7-enoyl, n-C14:1) => CO2 + Phosphatidylethanolamine (ditetradec-7-enoyl, n-C14:1) in the cytosol. Phosphatidylserine decarboxylase (n-C14:1), no gene assigned.
- H+ + Palmitoyl-ACP (n-C16:0ACP) + Phosphate => Acyl carrier protein + Hexadecanoyl-phosphate (n-C16:0) in the cytosol. Acyl-(acyl carrier protein):phosphate acyltransferase (C16:0), encoded by WP_088150494.1 or (WP_088150494.1 and WP_088151145.1).
- Glycerol 3-phosphate + Hexadecanoyl-phosphate (n-C16:0) => 1-hexadecanoyl-sn-glycerol 3-phosphate + H+ + Phosphate in the cytosol. Acyl-phosphate:glycerol-3-phosphate acyltransferase (C16:0), encoded by WP_088152728.1.
- 1-hexadecanoyl-sn-glycerol 3-phosphate + Palmitoyl-ACP (n-C16:0ACP) => Acyl carrier protein + 1,2-dihexadecanoyl-sn-glycerol 3-phosphate in the cytosol. 1-hexadecanoyl-sn-glycerol 3-phosphate O-acyltransferase (n-C16:0) (EC 2.3.1.51), encoded by WP_088154601.1 or WP_088154641.1.
- CTP + H+ + 1,2-dihexadecanoyl-sn-glycerol 3-phosphate => CDP-1,2-dihexadecanoylglycerol + Diphosphate in the cytosol. CDP-diacylglycerol synthetase (n-C16:0) (EC 2.7.7.41), encoded by WP_088153193.1 or WP_088154643.1.
- CDP-1,2-dihexadecanoylglycerol + H2O => CMP + 2 H+ + 1,2-dihexadecanoyl-sn-glycerol 3-phosphate in the cytosol. CDP-Diacylglycerol pyrophostatase (n-C16:0) (EC 3.6.1.26), encoded by WP_088150544.1.
- H2O + 1,2-dihexadecanoyl-sn-glycerol 3-phosphate => 1,2-Diacyl-sn-glycerol (dihexadecanoyl, n-C16:0) + Phosphate in the cytosol. Phosphatidate phosphatase (n-C16:0) (EC 3.1.3.4), encoded by WP_088152770.1.
- 1,2-Diacyl-sn-glycerol (dihexadecanoyl, n-C16:0) + ATP => ADP + H+ + 1,2-dihexadecanoyl-sn-glycerol 3-phosphate in the cytosol. Diacylglycerol kinase (n-C16:0) (EC 2.7.1.107), encoded by WP_088149733.1.
- CDP-1,2-dihexadecanoylglycerol + Glycerol 3-phosphate => CMP + H+ + Phosphatidylglycerophosphate (dihexadecanoyl, n-C16:0) in the cytosol. Phosphatidylglycerol synthase (n-C16:0) (EC 2.7.8.5), encoded by WP_088150090.1 or WP_088151128.1.
- H2O + Phosphatidylglycerophosphate (dihexadecanoyl, n-C16:0) => Phosphatidylglycerol (dihexadecanoyl, n-C16:0) + Phosphate in the cytosol. Phosphatidylglycerol phosphate phosphatase (n-C16:0) (EC 3.1.3.27), encoded by WP_088149926.1.
- CDP-1,2-dihexadecanoylglycerol + L-Serine => CMP + H+ + Phosphatidylserine (dihexadecanoyl, n-C16:0) in the cytosol. Phosphatidylserine syntase (n-C16:0) (EC 2.7.8.8), encoded by WP_088151141.1 or WP_088152594.1.
- H+ + Phosphatidylserine (dihexadecanoyl, n-C16:0) => CO2 + Phosphatidylethanolamine (dihexadecanoyl, n-C16:0) in the cytosol. Phosphatidylserine decarboxylase (n-C16:0) (EC 4.1.1.65), encoded by WP_088151142.1.
- H+ + Cis-hexadec-9-enoyl-[acyl-carrier protein] (n-C16:1) + Phosphate => Acyl carrier protein + Hexadecanoyl-phosphate (n-C16:1) in the cytosol. Acyl-(acyl carrier protein):phosphate acyltransferase (C16:1), encoded by WP_088150494.1 or (WP_088150494.1 and WP_088151145.1).
- Glycerol 3-phosphate + Hexadecanoyl-phosphate (n-C16:1) => 1-hexadec-9-enoyl-sn-glycerol 3-phosphate + H+ + Phosphate in the cytosol. Acyl-phosphate:glycerol-3-phosphate acyltransferase (C16:1), encoded by WP_088152728.1.
- 1-hexadec-9-enoyl-sn-glycerol 3-phosphate + Cis-hexadec-9-enoyl-[acyl-carrier protein] (n-C16:1) => Acyl carrier protein + 1,2-dihexadec-9-enoyl-sn-glycerol 3-phosphate in the cytosol. 1-hexadec-7-enoyl-sn-glycerol 3-phosphate O-acyltransferase (n-C16:1) (EC 2.3.1.51), encoded by WP_088154601.1.
- CTP + H+ + 1,2-dihexadec-9-enoyl-sn-glycerol 3-phosphate => CDP-1,2-dihexadec-9-enoylglycerol + Diphosphate in the cytosol. CDP-diacylglycerol synthetase (n-C16:1) (EC 2.7.7.41), encoded by WP_088153193.1 or WP_088154643.1.
- CDP-1,2-dihexadec-9-enoylglycerol + H2O => CMP + 2 H+ + 1,2-dihexadec-9-enoyl-sn-glycerol 3-phosphate in the cytosol. CDP-Diacylglycerol pyrophostatase (n-C16:1) (EC 3.6.1.26), encoded by WP_088150544.1.
- H2O + 1,2-dihexadec-9-enoyl-sn-glycerol 3-phosphate => 1,2-Diacyl-sn-glycerol (dihexadec-9-enoyl, n-C16:1) + Phosphate in the cytosol. Phosphatidate phosphatase (n-C16:1), no gene assigned.
- 1,2-Diacyl-sn-glycerol (dihexadec-9-enoyl, n-C16:1) + ATP => ADP + H+ + 1,2-dihexadec-9-enoyl-sn-glycerol 3-phosphate in the cytosol. Diacylglycerol kinase (n-C16:1), encoded by WP_088149733.1.
- CDP-1,2-dihexadec-9-enoylglycerol + Glycerol 3-phosphate => CMP + H+ + Phosphatidylglycerophosphate (dihexadec-9-enoyl, n-C16:1) in the cytosol. Phosphatidylglycerol synthase (n-C16:1) (EC 2.7.8.5), encoded by WP_088150090.1 or WP_088151128.1.
- H2O + Phosphatidylglycerophosphate (dihexadec-9-enoyl, n-C16:1) => Phosphatidylglycerol (dihexadec-9-enoyl, n-C16:1) + Phosphate in the cytosol. Phosphatidylglycerol phosphate phosphatase (n-C16:1) (EC 3.1.3.27), encoded by WP_088149926.1.
- H+ + Octadecanoyl-ACP (n-C18:0ACP) + Phosphate => Acyl carrier protein + Octadecanoyl-phosphate (n-C18:0) in the cytosol. Acyl-(acyl carrier protein):phosphate acyltransferase (C18:0), encoded by WP_088150494.1 or (WP_088150494.1 and WP_088151145.1).
- Glycerol 3-phosphate + Octadecanoyl-phosphate (n-C18:0) => 1-octadecanoyl-sn-glycerol 3-phosphate + H+ + Phosphate in the cytosol. Acyl-phosphate:glycerol-3-phosphate acyltransferase (C18:0), encoded by WP_088152728.1.
- 1-octadecanoyl-sn-glycerol 3-phosphate + Octadecanoyl-ACP (n-C18:0ACP) => Acyl carrier protein + 1,2-dioctadecanoyl-sn-glycerol 3-phosphate in the cytosol. 1-octadecanoyl-sn-glycerol 3-phosphate O-acyltransferase (n-C18:0) (EC 2.3.1.51), encoded by WP_088154601.1.
- CTP + H+ + 1,2-dioctadecanoyl-sn-glycerol 3-phosphate => CDP-1,2-dioctadecanoylglycerol + Diphosphate in the cytosol. CDP-diacylglycerol synthetase (n-C18:0) (EC 2.7.7.41), encoded by WP_088153193.1 or WP_088154643.1.
- CDP-1,2-dioctadecanoylglycerol + H2O => CMP + 2 H+ + 1,2-dioctadecanoyl-sn-glycerol 3-phosphate in the cytosol. CDP-Diacylglycerol pyrophostatase (n-C18:0) (EC 3.6.1.26), encoded by WP_088150544.1.
- H2O + 1,2-dioctadecanoyl-sn-glycerol 3-phosphate => 1,2-Diacyl-sn-glycerol (dioctadecanoyl, n-C18:0) + Phosphate in the cytosol. Phosphatidate phosphatase (n-C18:0), no gene assigned.
- 1,2-Diacyl-sn-glycerol (dioctadecanoyl, n-C18:0) + ATP => ADP + H+ + 1,2-dioctadecanoyl-sn-glycerol 3-phosphate in the cytosol. Diacylglycerol kinase (n-C18:0), encoded by WP_088149733.1.
- CDP-1,2-dioctadecanoylglycerol + Glycerol 3-phosphate => CMP + H+ + Phosphatidylglycerophosphate (dioctadecanoyl, n-C18:0) in the cytosol. Phosphatidylglycerol synthase (n-C18:0) (EC 2.7.8.5), encoded by WP_088150090.1 or WP_088151128.1.
- H2O + Phosphatidylglycerophosphate (dioctadecanoyl, n-C18:0) => Phosphatidylglycerol (dioctadecanoyl, n-C18:0) + Phosphate in the cytosol. Phosphatidylglycerol phosphate phosphatase (n-C18:0) (EC 3.1.3.27), encoded by WP_088149926.1.
- CDP-1,2-dioctadecanoylglycerol + L-Serine => CMP + H+ + Phosphatidylserine (dioctadecanoyl, n-C18:0) in the cytosol. Phosphatidylserine syntase (n-C18:0) (EC 2.7.8.8), encoded by WP_088151141.1 or WP_088152594.1.
- H+ + Phosphatidylserine (dioctadecanoyl, n-C18:0) => CO2 + Phosphatidylethanolamine (dioctadecanoyl, n-C18:0) in the cytosol. Phosphatidylserine decarboxylase (n-C18:0) (EC 4.1.1.65), encoded by WP_088151142.1.
- H+ + Cis-octadec-11-enoyl-[acyl-carrier protein] (n-C18:1) + Phosphate => Acyl carrier protein + Octadecanoyl-phosphate (n-C18:1) in the cytosol. Acyl-(acyl carrier protein):phosphate acyltransferase (C18:1), encoded by WP_088150494.1 or (WP_088150494.1 and WP_088151145.1).
- Glycerol 3-phosphate + Octadecanoyl-phosphate (n-C18:1) => 1-octadec-11-enoyl-sn-glycerol 3-phosphate + H+ + Phosphate in the cytosol. Acyl-phosphate:glycerol-3-phosphate acyltransferase (C18:1), encoded by WP_088152728.1.
- 1-octadec-11-enoyl-sn-glycerol 3-phosphate + Cis-octadec-11-enoyl-[acyl-carrier protein] (n-C18:1) => Acyl carrier protein + 1,2-dioctadec-11-enoyl-sn-glycerol 3-phosphate in the cytosol. 1-octadec-7-enoyl-sn-glycerol 3-phosphate O-acyltransferase (n-C18:1) (EC 2.3.1.51), encoded by WP_088154601.1.
- CTP + H+ + 1,2-dioctadec-11-enoyl-sn-glycerol 3-phosphate => CDP-1,2-dioctadec-11-enoylglycerol + Diphosphate in the cytosol. CDP-diacylglycerol synthetase (n-C18:1) (EC 2.7.7.41), encoded by WP_088153193.1 or WP_088154643.1.
- CDP-1,2-dioctadec-11-enoylglycerol + H2O => CMP + 2 H+ + 1,2-dioctadec-11-enoyl-sn-glycerol 3-phosphate in the cytosol. CDP-Diacylglycerol pyrophostatase (n-C18:1) (EC 3.6.1.26), encoded by WP_088150544.1.
- H2O + 1,2-dioctadec-11-enoyl-sn-glycerol 3-phosphate => 1,2-Diacyl-sn-glycerol (dioctadec-11-enoyl, n-C18:1) + Phosphate in the cytosol. Phosphatidate phosphatase (n-C18:1), no gene assigned.
- 1,2-Diacyl-sn-glycerol (dioctadec-11-enoyl, n-C18:1) + ATP => ADP + H+ + 1,2-dioctadec-11-enoyl-sn-glycerol 3-phosphate in the cytosol. Diacylglycerol kinase (n-C18:1), encoded by WP_088149733.1.
- CDP-1,2-dioctadec-11-enoylglycerol + Glycerol 3-phosphate => CMP + H+ + Phosphatidylglycerophosphate (dioctadec-11-enoyl, n-C18:1) in the cytosol. Phosphatidylglycerol synthase (n-C18:1) (EC 2.7.8.5), encoded by WP_088150090.1 or WP_088151128.1.
- H2O + Phosphatidylglycerophosphate (dioctadec-11-enoyl, n-C18:1) => Phosphatidylglycerol (dioctadec-11-enoyl, n-C18:1) + Phosphate in the cytosol. Phosphatidylglycerol phosphate phosphatase (n-C18:1) (EC 3.1.3.27), encoded by WP_088149926.1.
- CDP-1,2-dioctadec-11-enoylglycerol + L-Serine => CMP + H+ + Phosphatidylserine (dioctadec-11-enoyl, n-C18:1) in the cytosol. Phosphatidylserine syntase (n-C18:1) (EC 2.7.8.8), encoded by WP_088152594.1.
- H+ + Phosphatidylserine (dioctadec-11-enoyl, n-C18:1) => CO2 + Phosphatidylethanolamine (dioctadec-11-enoyl, n-C18:1) in the cytosol. Phosphatidylserine decarboxylase (n-C18:1) (EC 4.1.1.65), no gene assigned.
- Acetol + H+ + Nicotinamide adenine dinucleotide - reduced => (R)-Propane-1,2-diol + Nicotinamide adenine dinucleotide in the cytosol. Aldose reductase (acetol), encoded by WP_088148975.1.
- Sn-Glycero-3-phosphocholine + H2O => Choline + Glycerol 3-phosphate + H+ in the cytosol. Glycerophosphodiester phosphodiesterase (Glycerophosphocholine) (EC 3.1.4.46), encoded by WP_088151120.1 or WP_088157257.1.
- Glycerol 3-phosphate + Palmitoyl-ACP (n-C16:0ACP) => 1-hexadecanoyl-sn-glycerol 3-phosphate + Acyl carrier protein in the cytosol. Glycerol-3-phosphate acyltransferase (C16:0) (EC 2.3.1.15), encoded by WP_088156009.1.
- Glycerol 3-phosphate + Cis-hexadec-9-enoyl-[acyl-carrier protein] (n-C16:1) => 1-hexadec-9-enoyl-sn-glycerol 3-phosphate + Acyl carrier protein in the cytosol. Glycerol-3-phosphate acyltransferase (C16:1) (EC 2.3.1.15), encoded by WP_088156009.1.
- Glycerol 3-phosphate + Octadecanoyl-ACP (n-C18:0ACP) => 1-octadecanoyl-sn-glycerol 3-phosphate + Acyl carrier protein in the cytosol. Glycerol-3-phosphate acyltransferase (C18:0) (EC 2.3.1.15), encoded by WP_088156009.1.
- Glycerol 3-phosphate + Cis-octadec-11-enoyl-[acyl-carrier protein] (n-C18:1) => 1-octadec-11-enoyl-sn-glycerol 3-phosphate + Acyl carrier protein in the cytosol. Glycerol-3-phosphate acyltransferase (C18:1) (EC 2.3.1.15), encoded by WP_088156009.1.
- Glycerol 3-phosphate + Nicotinamide adenine dinucleotide <=> Dihydroxyacetone phosphate + H+ + Nicotinamide adenine dinucleotide - reduced in the cytosol. Glycerol-3-phosphate dehydrogenase (NAD) (EC 1.1.1.94), encoded by WP_088150043.1 or WP_088156282.1.
- Sn-Glycero-3-phosphoethanolamine + H2O => Ethanolamine + Glycerol 3-phosphate + H+ in the cytosol. Glycerophosphodiester phosphodiesterase (Glycerophosphoethanolamine) (EC 3.1.4.46), encoded by WP_088151120.1 or WP_088152956.1 or WP_088157257.1.
- Glycerophosphoserine + H2O => Glycerol 3-phosphate + H+ + L-Serine in the cytosol. Glycerophosphodiester phosphodiesterase (Glycerophosphoserine) (EC 3.1.4.46), encoded by WP_088151120.1 or WP_088157257.1.
- Glycerophosphoglycerol + H2O => Glycerol + Glycerol 3-phosphate + H+ in the cytosol. Glycerophosphodiester phosphodiesterase (Glycerophosphoglycerol) (EC 3.1.4.46), encoded by WP_088151120.1 or WP_088157257.1.
- Sn-Glycero-3-phospho-1-inositol + H2O => Glycerol 3-phosphate + H+ + Myo-Inositol in the cytosol. Glycerophosphodiester phosphodiesterase (Glycerophosphoinositol) (EC 3.1.4.44), encoded by WP_088151120.1 or WP_088157257.1.
- H2O + Phosphatidylglycerophosphate (didodecanoyl, n-C12:0) => Phosphatidylglycerol (didodecanoyl, n-C12:0) + Phosphate in the periplasm. Phosphatidylglycerol phosphate phosphatase (periplasm, n-C14:0) (EC 3.1.3.27), encoded by WP_088149926.1.
- 2 Phosphatidylglycerol (didodecanoyl, n-C12:0) <=> Cardiolipin (tetradodecanoyl, n-C12:0) + Glycerol in the periplasm. Cardiolipin synthase (periplasmic, n-C12:0), encoded by WP_088152046.1.
- Cardiolipin (tetradodecanoyl, n-C12:0) + H2O => H+ + 1,2-didodecanoyl-sn-glycerol 3-phosphate + Phosphatidylglycerol (didodecanoyl, n-C12:0) in the periplasm. Cardiolipin hydrolase (periplasm, n-C12:0), no gene assigned.
- H2O + 1,2-didodecanoyl-sn-glycerol 3-phosphate => 1-dodecanoyl-sn-glycerol 3-phosphate + Dodecanoate (n-C12:0) + H+ in the periplasm. Phospholipase A2 (phosphatidate, n-C12:0) (periplasm) (EC 3.1.1.4), no gene assigned.
- 1-dodecanoyl-sn-glycerol 3-phosphate + H2O => Dodecanoate (n-C12:0) + Glycerol 3-phosphate + H+ in the periplasm. Lysophospholipase L1 (2-acylglycerophosphotidate, n-C12:0) (periplasm) (EC 3.1.1.5), encoded by WP_088150696.1.
- 2 Phosphatidylglycerol (ditetradecanoyl, n-C14:0) <=> Cardiolipin (tetratetradecanoyl, n-C14:0) + Glycerol in the periplasm. Cardiolipin synthase (periplasmic, n-C14:0), encoded by WP_088152046.1.
- Cardiolipin (tetratetradecanoyl, n-C14:0) + H2O => H+ + 1,2-ditetradecanoyl-sn-glycerol 3-phosphate + Phosphatidylglycerol (ditetradecanoyl, n-C14:0) in the periplasm. Cardiolipin hydrolase (periplasm, n-C14:0), no gene assigned.
- H2O + 1,2-ditetradecanoyl-sn-glycerol 3-phosphate => 1-tetradecanoyl-sn-glycerol 3-phosphate + H+ + Tetradecanoate (n-C14:0) in the periplasm. Phospholipase A2 (phosphatidate, n-C14:0) (periplasm) (EC 3.1.1.4), no gene assigned.
- 1-tetradecanoyl-sn-glycerol 3-phosphate + H2O => Glycerol 3-phosphate + H+ + Tetradecanoate (n-C14:0) in the periplasm. Lysophospholipase L1 (2-acylglycerophosphotidate, n-C14:0) (periplasm) (EC 3.1.1.5), encoded by WP_088150696.1.
- 2 Phosphatidylglycerol (ditetradec-7-enoyl, n-C14:1) <=> Cardiolipin (tetratetradec-7-enoyl, n-C14:1) + Glycerol in the periplasm. Cardiolipin synthase (periplasmic, n-C14:1), encoded by WP_088152046.1.
- Cardiolipin (tetratetradec-7-enoyl, n-C14:1) + H2O => H+ + 1,2-ditetradec-7-enoyl-sn-glycerol 3-phosphate + Phosphatidylglycerol (ditetradec-7-enoyl, n-C14:1) in the periplasm. Cardiolipin hydrolase (periplasm, n-C14:1), no gene assigned.
- H2O + 1,2-ditetradec-7-enoyl-sn-glycerol 3-phosphate => 1-tetradec-7-enoyl-sn-glycerol 3-phosphate + H+ + Tetradecenoate (n-C14:1) in the periplasm. Phospholipase A2 (phosphatidate, n-C14:1) (periplasm) (EC 3.1.1.4), no gene assigned.
- 1-tetradec-7-enoyl-sn-glycerol 3-phosphate + H2O => Glycerol 3-phosphate + H+ + Tetradecenoate (n-C14:1) in the periplasm. Lysophospholipase L1 (2-acylglycerophosphotidate, n-C14:1) (periplasm) (EC 3.1.1.5), encoded by WP_088150696.1.
- 2 Phosphatidylglycerol (dihexadecanoyl, n-C16:0) <=> Cardiolipin (tetrahexadecanoyl, n-C16:0) + Glycerol in the periplasm. Cardiolipin synthase (periplasmic, n-C16:0), encoded by WP_088152046.1.
- Cardiolipin (tetrahexadecanoyl, n-C16:0) + H2O => H+ + 1,2-dihexadecanoyl-sn-glycerol 3-phosphate + Phosphatidylglycerol (dihexadecanoyl, n-C16:0) in the periplasm. Cardiolipin hydrolase (periplasm, n-C16:0), no gene assigned.
- H2O + 1,2-dihexadecanoyl-sn-glycerol 3-phosphate => 1-hexadecanoyl-sn-glycerol 3-phosphate + H+ + Hexadecanoate (n-C16:0) in the periplasm. Phospholipase A2 (phosphatidate, n-C16:0) (periplasm) (EC 3.1.1.4), no gene assigned.
- 1-hexadecanoyl-sn-glycerol 3-phosphate + H2O => Glycerol 3-phosphate + H+ + Hexadecanoate (n-C16:0) in the periplasm. Lysophospholipase L1 (2-acylglycerophosphotidate, n-C16:0) (periplasm) (EC 3.1.1.5), encoded by WP_088150696.1.
- 2 Phosphatidylglycerol (dihexadec-9-enoyl, n-C16:1) <=> Cardiolipin (tetrahexadec-9-enoyl, n-C16:1) + Glycerol in the periplasm. Cardiolipin synthase (periplasmic, n-C16:1), encoded by WP_088152046.1.
- Cardiolipin (tetrahexadec-9-enoyl, n-C16:1) + H2O => H+ + 1,2-dihexadec-9-enoyl-sn-glycerol 3-phosphate + Phosphatidylglycerol (dihexadec-9-enoyl, n-C16:1) in the periplasm. Cardiolipin hydrolase (periplasm, n-C16:1), no gene assigned.
- H2O + 1,2-dihexadec-9-enoyl-sn-glycerol 3-phosphate => 1-hexadec-9-enoyl-sn-glycerol 3-phosphate + H+ + Hexadecenoate (n-C16:1) in the periplasm. Phospholipase A2 (phosphatidate, n-C16:1) (periplasm), no gene assigned.
- 1-hexadec-9-enoyl-sn-glycerol 3-phosphate + H2O => Glycerol 3-phosphate + H+ + Hexadecenoate (n-C16:1) in the periplasm. Lysophospholipase L1 (2-acylglycerophosphotidate, n-C16:1) (periplasm), encoded by WP_088150696.1.
- 2 Phosphatidylglycerol (dioctadecanoyl, n-C18:0) <=> Cardiolipin (tetraoctadecanoyl, n-C18:0) + Glycerol in the periplasm. Cardiolipin synthase (periplasmic, n-C18:0), encoded by WP_088152046.1.
- Cardiolipin (tetraoctadecanoyl, n-C18:0) + H2O => H+ + 1,2-dioctadecanoyl-sn-glycerol 3-phosphate + Phosphatidylglycerol (dioctadecanoyl, n-C18:0) in the periplasm. Cardiolipin hydrolase (periplasm, n-C18:0), no gene assigned.
- H2O + 1,2-dioctadecanoyl-sn-glycerol 3-phosphate => 1-octadecanoyl-sn-glycerol 3-phosphate + H+ + Octadecanoate (n-C18:0) in the periplasm. Phospholipase A2 (phosphatidate, n-C18:0) (periplasm) (EC 3.1.1.4), no gene assigned.
- 1-octadecanoyl-sn-glycerol 3-phosphate + H2O => Glycerol 3-phosphate + H+ + Octadecanoate (n-C18:0) in the periplasm. Lysophospholipase L1 (2-acylglycerophosphotidate, n-C18:0) (periplasm) (EC 3.1.1.5), encoded by WP_088150696.1.
- 2 Phosphatidylglycerol (dioctadec-11-enoyl, n-C18:1) <=> Cardiolipin (tetraoctadec-11-enoyl, n-C18:1) + Glycerol in the periplasm. Cardiolipin synthase (periplasmic, n-C18:1), encoded by WP_088152046.1.
- Cardiolipin (tetraoctadec-11-enoyl, n-C18:1) + H2O => H+ + 1,2-dioctadec-11-enoyl-sn-glycerol 3-phosphate + Phosphatidylglycerol (dioctadec-11-enoyl, n-C18:1) in the periplasm. Cardiolipin hydrolase (periplasm, n-C18:1), no gene assigned.
- H2O + 1,2-dioctadec-11-enoyl-sn-glycerol 3-phosphate => 1-octadec-11-enoyl-sn-glycerol 3-phosphate + H+ + Octadecenoate (n-C18:1) in the periplasm. Phospholipase A2 (phosphatidate, n-C18:1) (periplasm), no gene assigned.
- 1-octadec-11-enoyl-sn-glycerol 3-phosphate + H2O => Glycerol 3-phosphate + H+ + Octadecenoate (n-C18:1) in the periplasm. Lysophospholipase L1 (2-acylglycerophosphotidate, n-C18:1) (periplasm), encoded by WP_088150696.1.
- H2O + Phosphatidylglycerophosphate (ditetradecanoyl, n-C14:0) => Phosphatidylglycerol (ditetradecanoyl, n-C14:0) + Phosphate in the periplasm. Phosphatidylglycerol phosphate phosphatase (periplasm, n-C14:0), encoded by WP_088149926.1.
- H2O + Phosphatidylglycerophosphate (ditetradec-7-enoyl, n-C14:1) => Phosphatidylglycerol (ditetradec-7-enoyl, n-C14:1) + Phosphate in the periplasm. Phosphatidylglycerol phosphate phosphatase (periplasm, n-C14:1), encoded by WP_088149926.1.
- H2O + Phosphatidylglycerophosphate (dihexadecanoyl, n-C16:0) => Phosphatidylglycerol (dihexadecanoyl, n-C16:0) + Phosphate in the periplasm. Phosphatidylglycerol phosphate phosphatase (periplasm, n-C16:0) (EC 3.1.3.27), encoded by WP_088149926.1.
- H2O + Phosphatidylglycerophosphate (dihexadec-9-enoyl, n-C16:1) => Phosphatidylglycerol (dihexadec-9-enoyl, n-C16:1) + Phosphate in the periplasm. Phosphatidylglycerol phosphate phosphatase (periplasm, n-C16:1) (EC 3.1.3.27), encoded by WP_088149926.1.
- H2O + Phosphatidylglycerophosphate (dioctadecanoyl, n-C18:0) => Phosphatidylglycerol (dioctadecanoyl, n-C18:0) + Phosphate in the periplasm. Phosphatidylglycerol phosphate phosphatase (periplasm, n-C18:0) (EC 3.1.3.27), encoded by WP_088149926.1.
- H2O + Phosphatidylglycerophosphate (dioctadec-11-enoyl, n-C18:1) => Phosphatidylglycerol (dioctadec-11-enoyl, n-C18:1) + Phosphate in the periplasm. Phosphatidylglycerol phosphate phosphatase (periplasm, n-C18:1) (EC 3.1.3.27), encoded by WP_088149926.1.
- H2O + Phosphatidylethanolamine (dihexadec-9enoyl, n-C16:1) => 2-Acyl-sn-glycero-3-phosphoethanolamine (n-C16:1) + H+ + Hexadecenoate (n-C16:1) in the periplasm. Phospholipase A1 (phosphatidylethanolamine, n-C16:1) (periplasm), no gene assigned.
- H2O + Phosphatidylethanolamine (didodecanoyl, n-C12:0) => 1-Acyl-sn-glycero-3-phosphoethanolamine (n-C12:0) + Dodecanoate (n-C12:0) + H+ in the periplasm. Phospholipase A2 (phosphatidylethanolamine, n-C12:0) (periplasm), no gene assigned.
- 1-Acyl-sn-glycero-3-phosphoethanolamine (n-C12:0) + H2O => Dodecanoate (n-C12:0) + Sn-Glycero-3-phosphoethanolamine + H+ in the periplasm. Lysophospholipase L1 (2-acylglycerophosphoethanolamine, n-C12:0) (periplasm), encoded by WP_088150696.1.
- H2O + Phosphatidylethanolamine (ditetradecanoyl, n-C14:0) => 1-Acyl-sn-glycero-3-phosphoethanolamine (n-C14:0) + H+ + Tetradecanoate (n-C14:0) in the periplasm. Phospholipase A2 (phosphatidylethanolamine, n-C14:0) (periplasm), no gene assigned.
- 1-Acyl-sn-glycero-3-phosphoethanolamine (n-C14:0) + H2O => Sn-Glycero-3-phosphoethanolamine + H+ + Tetradecanoate (n-C14:0) in the periplasm. Lysophospholipase L1 (2-acylglycerophosphoethanolamine, n-C14:0) (periplasm), encoded by WP_088150696.1.
- H2O + Phosphatidylethanolamine (ditetradec-7-enoyl, n-C14:1) => 1-Acyl-sn-glycero-3-phosphoethanolamine (n-C14:1) + H+ + Tetradecenoate (n-C14:1) in the periplasm. Phospholipase A2 (phosphatidylethanolamine, n-C14:1) (periplasm), no gene assigned.
- 1-Acyl-sn-glycero-3-phosphoethanolamine (n-C14:1) + H2O => Sn-Glycero-3-phosphoethanolamine + H+ + Tetradecenoate (n-C14:1) in the periplasm. Lysophospholipase L1 (2-acylglycerophosphoethanolamine, n-C14:1) (periplasm), encoded by WP_088150696.1.
- H2O + Phosphatidylethanolamine (dihexadecanoyl, n-C16:0) => 1-Acyl-sn-glycero-3-phosphoethanolamine (n-C16:0) + H+ + Hexadecanoate (n-C16:0) in the periplasm. Phospholipase A2 (phosphatidylethanolamine, n-C16:0) (periplasm), no gene assigned.
- 1-Acyl-sn-glycero-3-phosphoethanolamine (n-C16:0) + H2O => Sn-Glycero-3-phosphoethanolamine + H+ + Hexadecanoate (n-C16:0) in the periplasm. Lysophospholipase L1 (2-acylglycerophosphoethanolamine, n-C16:0) (periplasm), encoded by WP_088150696.1.
- H2O + Phosphatidylethanolamine (dioctadecanoyl, n-C18:0) => 1-Acyl-sn-glycero-3-phosphoethanolamine (n-C18:0) + H+ + Octadecanoate (n-C18:0) in the periplasm. Phospholipase A2 (phosphatidylethanolamine, n-C18:0) (periplasm), no gene assigned.
- 1-Acyl-sn-glycero-3-phosphoethanolamine (n-C18:0) + H2O => Sn-Glycero-3-phosphoethanolamine + H+ + Octadecanoate (n-C18:0) in the periplasm. Lysophospholipase L1 (2-acylglycerophosphoethanolamine, n-C18:0) (periplasm), encoded by WP_088150696.1.
- H2O + Phosphatidylethanolamine (dioctadec-11-enoyl, n-C18:1) => 1-Acyl-sn-glycero-3-phosphoethanolamine (n-C18:1) + H+ + Octadecenoate (n-C18:1) in the periplasm. Phospholipase A2 (phosphatidylethanolamine, n-C18:1) (periplasm), no gene assigned.
- 1-Acyl-sn-glycero-3-phosphoethanolamine (n-C18:1) + H2O => Sn-Glycero-3-phosphoethanolamine + H+ + Octadecenoate (n-C18:1) in the periplasm. Lysophospholipase L1 (2-acylglycerophosphoethanolamine, n-C18:1) (periplasm), encoded by WP_088150696.1.

Genes: WP_088154641.1, WP_088150494.1, WP_088151145.1, WP_088154601.1, WP_088148975.1, WP_088152728.1, WP_088150544.1, WP_088152046.1, WP_088149733.1, WP_088153193.1, WP_088154643.1, WP_088156009.1, WP_088150043.1, WP_088156282.1, WP_088151120.1, WP_088157257.1, WP_088152956.1, WP_088150696.1, WP_088152770.1, WP_088149926.1, WP_088150090.1, WP_088151128.1, WP_088151142.1, WP_088152594.1, WP_088151141.1